# AALP_AA5G175900 targets

Organism: Arabis alpina
Source: PlantRegMap
Method: promoter motif matches that lie in conserved elements or pass the FunTFBS conservation filter

Targets with a functional binding site (FunTFBS) (35):
AALP_AA1G059100, AALP_AA1G067300, AALP_AA3G002600, AALP_AA3G316800, AALP_AA3G374300, AALP_AA3G374400, AALP_AA4G097800, AALP_AA4G116800, AALP_AA4G165500, AALP_AA4G176600, AALP_AA4G185600, AALP_AA4G207000, AALP_AA4G252100, AALP_AA4G267700, AALP_AA5G058200, AALP_AA5G175900, AALP_AA5G218000, AALP_AA6G030200, AALP_AA6G082200, AALP_AA6G109000, AALP_AA6G209500, AALP_AA6G264200, AALP_AA7G008600, AALP_AA7G025600, AALP_AA7G047600,
AALP_AA8G084400, AALP_AA8G121100, AALP_AA8G130100, AALP_AA8G242700, AALP_AA8G294300, AALP_AA8G352900, AALP_AA8G384800, AALP_AA8G427300, AALP_AAs72137U000100, NBP35

Targets with a motif in a conserved element (147):
AALP_AA1G034100 AALP_AA1G092600 AALP_AA1G103100 AALP_AA1G142900 AALP_AA1G143900 AALP_AA1G168100 AALP_AA1G217900 AALP_AA1G245400 AALP_AA1G248100 AALP_AA1G273100 AALP_AA1G274000 AALP_AA1G276800 AALP_AA1G288900 AALP_AA1G297400 AALP_AA1G320900 AALP_AA1G349900 AALP_AA2G110200 AALP_AA2G112300 AALP_AA2G149300 AALP_AA2G174600 AALP_AA2G246100 AALP_AA2G250100 AALP_AA3G003400 AALP_AA3G006300 AALP_AA3G053500
AALP_AA3G053600 AALP_AA3G054900 AALP_AA3G083900 AALP_AA3G084000 AALP_AA3G087400 AALP_AA3G087800 AALP_AA3G104800 AALP_AA3G106800 AALP_AA3G131000 AALP_AA3G141300 AALP_AA3G145000 AALP_AA3G146000 AALP_AA3G179600 AALP_AA3G179700 AALP_AA3G191900 AALP_AA3G221100 AALP_AA3G229200 AALP_AA3G232300 AALP_AA3G243100 AALP_AA3G268200 AALP_AA3G285500 AALP_AA3G317100 AALP_AA3G356600 AALP_AA3G369900 AALP_AA3G371900
AALP_AA3G376000 AALP_AA4G021600 AALP_AA4G047800 AALP_AA4G068600 AALP_AA4G106400 AALP_AA4G110900 AALP_AA4G128300 AALP_AA4G130900 AALP_AA4G164900 AALP_AA4G165700 AALP_AA4G165900 AALP_AA4G171300 AALP_AA4G188000 AALP_AA4G197800 AALP_AA4G216500 AALP_AA4G248700 AALP_AA4G248800 AALP_AA5G039300 AALP_AA5G066700 AALP_AA5G067700 AALP_AA5G079500 AALP_AA5G082900 AALP_AA5G100200 AALP_AA5G104700 AALP_AA5G120100
AALP_AA5G133600 AALP_AA5G139100 AALP_AA5G139200 AALP_AA5G141900 AALP_AA5G167200 AALP_AA5G184500 AALP_AA5G188200 AALP_AA5G194700 AALP_AA5G194900 AALP_AA5G201400 AALP_AA5G213100 AALP_AA5G224300 AALP_AA5G261800 AALP_AA5G276600 AALP_AA5G288100 AALP_AA6G043300 AALP_AA6G078500 AALP_AA6G089700 AALP_AA6G143400 AALP_AA6G147000 AALP_AA6G151700 AALP_AA6G246000 AALP_AA6G289700 AALP_AA6G332200 AALP_AA6G343700
AALP_AA7G001400 AALP_AA7G008900 AALP_AA7G023100 AALP_AA7G074800 AALP_AA7G128200 AALP_AA7G166000 AALP_AA7G168000 AALP_AA7G171200 AALP_AA7G191500 AALP_AA7G259600 AALP_AA7G273100 AALP_AA8G033300 AALP_AA8G069700 AALP_AA8G085500 AALP_AA8G090300 AALP_AA8G102700 AALP_AA8G129400 AALP_AA8G129500 AALP_AA8G136400 AALP_AA8G138600 AALP_AA8G142200 AALP_AA8G151900 AALP_AA8G157900 AALP_AA8G210700 AALP_AA8G236600
AALP_AA8G236900 AALP_AA8G237100 AALP_AA8G238500 AALP_AA8G263100 AALP_AA8G269100 AALP_AA8G300400 AALP_AA8G306400 AALP_AA8G313500 AALP_AA8G332600 AALP_AA8G356800 AALP_AA8G380200 AALP_AA8G440400 AALP_AA8G465900 AALP_AA8G479900 AALP_AA8G480000 AALP_AA8G481000 AALP_AA8G502600 AALP_AAs46970U000100 AALP_AAs55588U000100 AALP_AAs61551U000700 AALP_AAs65441U000300 AALP_AAs74635U000900
